Molybdopterin biosynthesis in Azospirillum doebereinerae

Class: Cofactor biosynthesis. Proteins placed by automatic annotation (unreviewed entries).

Member: molybdopterin synthase (EC 2.8.1.12). Genes: moaE (EJ913_09945, A0A3S0V6V0)
  2 [molybdopterin-synthase sulfur-carrier protein]-C-terminal-Gly-aminoethanethioate + cyclic pyranopterin phosphate + H2O = molybdopterin + 2 [molybdopterin-synthase sulfur-carrier protein]-C-terminal Gly-Gly + 2 H(+) [RHEA:26333]
Member: molybdopterin adenylyltransferase (EC 2.7.7.75). Genes: EJ913_16560 (A0A3S0V5X2)
  molybdopterin + ATP + H(+) = adenylyl-molybdopterin + diphosphate [RHEA:31331]
Member: molybdopterin molybdotransferase (EC 2.10.1.1). Genes: EJ913_20245 (A0A3S1CFD2), EJ913_14835 (A0A433J8G2)
  adenylyl-molybdopterin + molybdate = Mo-molybdopterin + AMP + H(+) [RHEA:35047]
Member: GTP 3',8-cyclase (EC 4.1.99.22). Genes: moaA (EJ913_03715, A0A3S0WXT8)
  GTP + AH2 + S-adenosyl-L-methionine = (8S)-3',8-cyclo-7,8-dihydroguanosine 5'-triphosphate + 5'-deoxyadenosine + L-methionine + A + H(+) [RHEA:49576]
Member: cyclic pyranopterin monophosphate synthase (EC 4.6.1.17). Genes: moaC (EJ913_20250, A0A3S0VGH0)
  (8S)-3',8-cyclo-7,8-dihydroguanosine 5'-triphosphate = cyclic pyranopterin phosphate + diphosphate [RHEA:49580]
Other members. Genes: moaD (EJ913_09940, A0A3S0VJ51)
